Organism: Galbibacter orientalis DSM 19592. Proteins placed by automatic annotation (unreviewed entries).

Sub-pathway: 5-aminolevulinate from L-glutamyl-tRNA(Glu)
Step 1 of 2: glutamyl-tRNA reductase (EC 1.2.1.70). Genes: hemA (JoomaDRAFT_1456, I3C4C8)
  (S)-4-amino-5-oxopentanoate + tRNA(Glu) + NADP(+) = L-glutamyl-tRNA(Glu) + NADPH + H(+) [RHEA:12344]
Step 2 of 2: glutamate-1-semialdehyde 2,1-aminomutase (EC 5.4.3.8). Genes: hemL (JoomaDRAFT_2906, I3C8C4)
  (S)-4-amino-5-oxopentanoate = 5-aminolevulinate [RHEA:14265]

Sub-pathway: coproporphyrinogen-III from 5-aminolevulinate
Step 1 of 4: porphobilinogen synthase (EC 4.2.1.24). Genes: JoomaDRAFT_1443 (I3C4B5)
  2 5-aminolevulinate = porphobilinogen + 2 H2O + H(+) [RHEA:24064]
Step 4 of 4: uroporphyrinogen decarboxylase (EC 4.1.1.37). Genes: hemE (JoomaDRAFT_1451, I3C4C3)
  uroporphyrinogen III + 4 H(+) = coproporphyrinogen III + 4 CO2 [RHEA:19865]

Sub-pathway: protoporphyrinogen-IX from coproporphyrinogen-III (AdoMet route)
Step 1 of 1: coproporphyrinogen dehydrogenase (EC 1.3.98.3). Genes: JoomaDRAFT_1806 (I3C5B8)
  coproporphyrinogen III + 2 S-adenosyl-L-methionine = protoporphyrinogen IX + 2 5'-deoxyadenosine + 2 L-methionine + 2 CO2 [RHEA:15425]

Sub-pathway: protoporphyrin-IX from protoporphyrinogen-IX
Step 1 of 1. Genes: JoomaDRAFT_1461 (I3C4D3)
  protoporphyrinogen IX + 3 A = protoporphyrin IX + 3 AH2 [RHEA:62000]

Pathway: protoporphyrin-IX biosynthesis (porphyrin-containing compound metabolism) in Galbibacter orientalis DSM 19592.
